GDF10: predicted functional interactions
Reactome functional interaction network. Organism: Homo sapiens.

- GDF10 has a predicted functional interaction (classifier score) with BMP8B (0.89), GDF9 (0.89).